Organism: Oppiella nova. Proteins placed by automatic annotation (unreviewed entries).

Sub-pathway: CDP-diacylglycerol from sn-glycerol 3-phosphate
Step 3 of 3: phosphatidate cytidylyltransferase (EC 2.7.7.41). Genes: ONB1V03_LOCUS100 (A0A7R9L9M4), ONB1V03_LOCUS4677 (A0A7R9LPR2), ONB1V03_LOCUS14005 (A0A7R9MBX8), ONB1V03_LOCUS22106 (A0A7R9MSU8)
  a 1,2-diacyl-sn-glycero-3-phosphate + CTP + H(+) = a CDP-1,2-diacyl-sn-glycerol + diphosphate [RHEA:16229]

Pathway: CDP-diacylglycerol biosynthesis (phospholipid metabolism) in Oppiella nova.
